Organism: Planctopirus limnophila DSM 3776, genome GCF_000092105.1 (Planctomycetota); 4 of 8 orthologous groups of one pathway present.

- PlsC, 1-acyl-sn-glycerol-3-phosphate acyltransferase (COG0204; EC 2.3.1.51): PLIM_RS03820 (WP_013108996.1, 221 aa), PLIM_RS12205 (WP_013110626.1, 1185 aa), PLIM_RS14080 (WP_013110993.1, 261 aa), PLIM_RS16080 (WP_013111376.1, 289 aa)
- Cls, Phosphatidylserine/phosphatidylglycerophosphate/cardiolipin synthase (COG1502; EC 2.7.8.8): PLIM_RS02345 (WP_013108727.1, 477 aa)
- PgsA, Phosphatidylglycerophosphate synthase (COG0558; EC 2.7.8.5): PLIM_RS07980 (WP_013109801.1, 193 aa)
- PgpB, Membrane-associated phospholipid phosphatase (COG0671; EC 3.1.3.27): PLIM_RS23135 (WP_196349465.1, 224 aa)
Not found in this genome: PlsB (COG2937), CdsA (COG0575), Psd (COG0688), PgpA (COG1267)

Pathway or system: Phospholipid biosynthesis.
